Organism: Chlorocebus sabaeus
Source: Rat Genome Database Pathway Ontology annotations
Evidence codes: ISO sequence orthology

Genes annotated directly (1):
- NCOA6 (nuclear receptor coactivator 6): ISO PMID:10866662

Pathway: vitamin D signaling pathway
The active vitamin D metabolite plays important roles in cell growth and differentiation and in immunity. Its receptor is a transcription factor nuclear receptor.
Identifier: PW:0001013
Parent terms: is a transcription factor mediated signaling pathway; is a vitamin and vitamin metabolites signaling pathway; is a transcription pathway via transcription factor mediated signaling
